# SRM
Organism: Homo sapiens
Modification: phosphorylation
Evidence: text mining, prediction, high-throughput screens or automatic expansion of pathway diagrams; not curated as such by hand; the effect may be indirect
Protein name: Spermidine synthase

Proteins and sites reported downstream:
- SLC12A2: Thr203 [REACH; PMID 27782176]
- SLC12A6: Thr1048 [REACH; PMID 27782176]